A KEGG organism pathway
Organism: Thermococcus siculi (Prokaryotes > Archaea > Methanobacteriota > Thermococcus)
The steps and any description are KEGG's general ones. This genome's genes are matched to them by orthology.

[Genes]
A3L11_07995: beta-galactosidase [K01190; EC 3.2.1.23]
A3L11_09125: hypothetical protein [K01191; EC 3.2.1.24]

Name of this pathway: Other glycan degradation - Thermococcus siculi
KEGG pathway tsl00511
Class: Metabolism > Glycan biosynthesis and metabolism
